Amino Acid Metabolism in Caldalkalibacillus thermarum TA2 A1
Subsystem of EMBL GEMs Caldalkalibacillus thermarum TA2 A1, a genome-scale metabolic model of Caldalkalibacillus thermarum TA2 A1. It holds 3 reactions and 5 genes.
The model file names no subsystems; reactions are grouped by the subsystem or pathway that their identifiers have in BiGG, VMH, KEGG or MetaCyc, so a group may be only a fragment of its pathway.

1. L-alanine dehydrogenase, EC 1.4.1.1
   L-Alanine + H2O + NAD+ → H+ + NADH + Ammonium + Pyruvate  (cytosol)
   Genes: WP_007505242.1 or WP_007505346.1

2. Ornithine transacetylase, EC 2.3.1.35
   N2-Acetyl-L-ornithine + L-Glutamate ⇌ N-Acetyl-L-glutamate + Ornithine  (cytosol)
   Genes: WP_007503308.1 or WP_007504738.1

3. Phenylacetate-CoA ligase (hydroxyphenylacetate), EC 6.2.1.-
   ATP + CoA + 4-Hydroxyphenylacetate → AMP + Diphosphate + 4 Hydroxyphenylacetyl CoA C29H42N7O18P3S  (cytosol)
   Genes: WP_007505868.1